Sulfur metabolism in Corynebacterium massiliense DSM 45435
Subsystem of EMBL GEMs Corynebacterium massiliense DSM 45435, a genome-scale metabolic model of Corynebacterium massiliense DSM 45435. It holds 4 reactions and 2 genes.
The model file names no subsystems; reactions are grouped by the subsystem or pathway that their identifiers have in BiGG, VMH, KEGG or MetaCyc, so a group may be only a fragment of its pathway.

1. MSHAMID
   H2O + Bimane conjugated mycothiol (mtb) → 1D-myo-inositol 2-deoxy-D-glucopyranoside + Acetyl-cystine-bimane  (cytosol)
   Genes: WP_022862780.1

2. Mycothiol synthase
   Acetyl-CoA + Cys-1D-myo-inositol 2-deoxy-D-glucopyranoside → CoA + Mycothiol (reduced)  (cytosol)
   Genes: WP_022863045.1

3. PAPSSH, EC 3.6.2.2
   H2O + 3'-Phosphoadenylyl sulfate → 2 H+ + Adenosine 3',5'-bisphosphate + Sulfate  (cytosol)

4. Sulfite reductase (ferredoxin dependent)
   8 H+ + Sulfite + 3 Ferredoxin (reduced form 4:2) → 3 H2O + Hydrogen sulfide + 3 Ferredoxin (oxidized form 4:2)  (cytosol)